Nitrogen metabolism - Fusarium oxysporum
KEGG pathway fox00910
Organism: Fusarium oxysporum (Eukaryotes > Fungi > Ascomycetes > Sordariomycetes)
Projected from a reference pathway through KEGG orthologs, so not all of it need apply to this organism.
Class: Metabolism > Energy metabolism

The biological process of the nitrogen cycle is a complex interplay among different microorganisms catalyzing different reactions, where nitrogen is found in various oxidation states ranging from +5 in nitrate to -3 in ammonia. The core nitrogen cycle involves four reduction pathways and two oxidation pathways. Nitrogen fixation is the process of reducing atmospheric molecular nitrogen to ammonia, a biologically useful reduced form incorporated into amino acids and other vital compounds. The ability of fixing atmospheric nitrogen by the nitrogenase enzyme complex is present in restricted prokaryotes (diazotrophs). The other reduction pathways are assimilatory nitrate reduction and dissimilatory nitrate reduction both for conversion to ammonia, and denitrification. Denitrification is a respiration in which nitrate or nitrite is reduced as a terminal electron acceptor under low oxygen or anoxic conditions, producing gaseous nitrogen compounds (N2, NO and N2O) to the atmosphere. The two oxidation pathways are nitrification and anaerobic ammonium oxidation (anammox). Nitrification is the oxidation of ammonia (NH3) with oxygen into nitrite followed by the oxidation of nitrite into nitrate. The first step is performed by ammonia-oxidizing microorganisms (e.g., Nitrosomonas and Nitrosococcus) and the second step by nitrite-oxidizing microorganisms (e.g., Nitrobacter). Anammox is a biochemical process of oxidizing ammonium (NH4+) into dinitrogen gas (N2) using nitrite as an electron acceptor. It occurs in the anammoxosome, a membrane bound compartment inside the cytoplasm, of anammox bacteria (e.g., Planctomycetes).

Assimilatory nitrate reduction, nitrate => ammonia (module M00531, complete in this genome)
1. Nitrate => Nitrite. Nitrite + NAD+ + H2O <=> Nitrate + NADH + H+ (R00794, EC 1.7.1.1, 1.7.1.2). Catalysed by nitrate reductase (NAD(P)H): FOXG_03770, FOXG_04181. Alternatively: Nitrite + NADP+ + H2O <=> Nitrate + NADPH + H+ (R00796, EC 1.7.1.2, 1.7.1.3). Catalysed by nitrate reductase (NAD(P)H): FOXG_03770, FOXG_04181.
2. Nitrite => Ammonia. Ammonia + 3 NAD+ + 2 H2O <=> Nitrite + 3 NADH + 3 H+ (R00787, EC 1.7.1.4). Catalysed by nitrite reductase (NAD(P)H): FOXG_03192. Alternatively: Ammonia + 3 NADP+ + 2 H2O <=> Nitrite + 3 NADPH + 3 H+ (R00789, EC 1.7.1.4). Catalysed by nitrite reductase (NAD(P)H): FOXG_03192.

Further reactions
* Ammonia => L-Glutamine. ATP + L-Glutamate + Ammonia <=> ADP + Orthophosphate + L-Glutamine (R00253, EC 6.3.1.2). Catalysed by glutamine synthetase: FOXG_01301, FOXG_05182, FOXG_10902.
* L-Glutamate <=> Ammonia. L-Glutamate + NAD+ + H2O <=> 2-Oxoglutarate + Ammonia + NADH + H+ (R00243, EC 1.4.1.2). Catalysed by glutamate dehydrogenase: FOXG_11520.
* L-Glutamate <=> Ammonia. L-Glutamate + NADP+ + H2O <=> 2-Oxoglutarate + Ammonia + NADPH + H+ (R00248, EC 1.4.1.4). Catalysed by glutamate dehydrogenase (NADP+): FOXG_01626.
* L-Glutamine => L-Glutamate. 2 L-Glutamate + NAD+ <=> L-Glutamine + 2-Oxoglutarate + NADH + H+ (R00093, EC 1.4.1.14). Catalysed by glutamate synthase (NADH): FOXG_11281.
* CO2 => HCO3-. HCO3- + H+ <=> CO2 + H2O (R10092, EC 4.2.1.1). Catalysed by carbonic anhydrase: FOXG_04954, FOXG_06550, FOXG_06712, FOXG_07276, FOXG_12252, FOXG_13574, FOXG_13677, FOXG_21065; carbonic anhydrase: FOXG_14420, FOXG_15061.
* HCO3- + Cyanate => Carbamate. Cyanate + H+ + HCO3- <=> CO2 + Carbamate (R03546, EC 4.2.1.104). Catalysed by cyanate lyase: FOXG_01440, FOXG_06551, FOXG_06711, FOXG_07275.
* Nitric oxide => Nitrous oxide. 2 Nitric oxide + NADH + H+ <=> Nitrous oxide + NAD+ + H2O (R02492, EC 1.7.1.14). Catalysed by fungal nitric oxide reductase: FOXG_12350.
* Nitric oxide => Nitrous oxide. 2 Nitric oxide + NADPH + H+ <=> Nitrous oxide + NADP+ + H2O (R09446, EC 1.7.1.14). Catalysed by fungal nitric oxide reductase: FOXG_12350.
* Nitric oxide => Nitrous oxide. Nitric oxide + Azide <=> Nitrous oxide + Nitrogen (R09808, EC 1.7.1.14). Catalysed by fungal nitric oxide reductase: FOXG_12350.
* Nitric oxide => Nitrous oxide. Nitric oxide + Ammonia <=> Nitrous oxide + H2O (R09809, EC 1.7.1.14). Catalysed by fungal nitric oxide reductase: FOXG_12350.
* 2-Nitropropane => Nitrite. Ethylnitronate + Oxygen + Reduced FMN <=> Acetaldehyde + Nitrite + FMN + H2O (R00025, EC 1.13.12.16). Catalysed by nitronate monooxygenase: FOXG_05426, FOXG_10337.
* Formamide => Ammonia + Formate. Formamide + H2O <=> Formate + Ammonia (R00524, EC 3.5.1.49). Catalysed by formamidase: FOXG_08976.
* Nitrile => Ammonia. Nitrile + 2 H2O <=> Carboxylate + Ammonia (R00540, EC 3.5.5.1). Catalysed by nitrilase: FOXG_02875, FOXG_02940, FOXG_03931, FOXG_07386, FOXG_09018, FOXG_11025, FOXG_13434, FOXG_14488.
* Nitroalkane => Nitrite. Nitroalkane + H2O + Oxygen <=> Aldehyde + Nitrite + Hydrogen peroxide (R10388, EC 1.7.3.1). Catalysed by nitroalkane oxidase: FOXG_08703.
* Nitroalkane => Nitrite. Nitroalkane + H2O + Oxygen <=> Ketone + Nitrite + Hydrogen peroxide (R10389, EC 1.7.3.1). Catalysed by nitroalkane oxidase: FOXG_08703.

Modules complete in this genome
* Assimilatory nitrate reduction, nitrate => ammonia (M00531)
